Organism: Oryza sativa Kitaake
Source: MapMan bin assignment (PLAZA 5.0)

Genes assigned to this bin (2):
- OsKitaake01g034600
- OsKitaake01g317400

MapMan bin: Protein modification > lipidation > Cys-linked prenylation > type-I protein prenyltransferase heterodimer > subunit beta
Identifier: 18.3.2.1.2
Parent bin: Protein modification > lipidation > Cys-linked prenylation > type-I protein prenyltransferase heterodimer
